L-alanine degradation via dehydrogenase pathway in Nesterenkonia sandarakina

Class: Amino-acid degradation. Proteins placed by automatic annotation (unreviewed entries).

Sub-pathway: NH(3) and pyruvate from L-alanine
Step 1 of 1: alanine dehydrogenase (EC 1.4.1.1). Genes: BCL67_10573 (A0A2T0YQ41), HNR11_001298 (A0A7Z0E8B1)
  L-alanine + NAD(+) + H2O = pyruvate + NH4(+) + NADH + H(+) [RHEA:18405]
